A KEGG organism pathway
Organism: Fusarium pseudograminearum (Eukaryotes > Fungi > Ascomycetes > Sordariomycetes)
Derived from the reference map by orthology, which does not show that the pathway is active here.

Reaction sequence 1
1. Pimeloyl-[acyl-carrier protein] => 8-Amino-7-oxononanoate. Pimeloyl-[acyl-carrier protein] + L-Alanine <=> 8-Amino-7-oxononanoate + Acyl-carrier protein + CO2 (R10124, EC 2.3.1.47). Catalysed by 8-amino-7-oxononanoate synthase: FPSE_07331.
2. New starting compound: Pimeloyl-CoA => 8-Amino-7-oxononanoate. Pimeloyl-CoA + L-Alanine <=> 8-Amino-7-oxononanoate + CoA + CO2 (R03210, EC 2.3.1.47). Catalysed by 8-amino-7-oxononanoate synthase: FPSE_07331.
3. 8-Amino-7-oxononanoate => 7,8-Diaminononanoate. S-Adenosyl-L-methionine + 8-Amino-7-oxononanoate <=> S-Adenosyl-4-methylthio-2-oxobutanoate + 7,8-Diaminononanoate (R03231, EC 2.6.1.62). Catalysed by bifunctional dethiobiotin synthetase / spermidine---8-amino-7-oxononanoate transaminase: FPSE_07330.
4. 7,8-Diaminononanoate => Dethiobiotin. ATP + 7,8-Diaminononanoate + CO2 <=> ADP + Orthophosphate + Dethiobiotin (R03182, EC 6.3.3.3). Catalysed by bifunctional dethiobiotin synthetase / spermidine---8-amino-7-oxononanoate transaminase: FPSE_07330.
5. Dethiobiotin => Biotin. Dethiobiotin + Sulfur donor + 2 S-Adenosyl-L-methionine + 2 e- + 2 H+ <=> Biotin + 2 L-Methionine + 2 5'-Deoxyadenosine (R01078, EC 2.8.1.6). Catalysed by biotin synthase: FPSE_04355.

Further reactions
Malonyl-[acp] methyl ester => 3-Ketoglutaryl-[acp] methyl ester. Malonyl-[acp] methyl ester + Malonyl-[acyl-carrier protein] <=> 3-Ketoglutaryl-[acp] methyl ester + CO2 + Acyl-carrier protein (R10115, EC 2.3.1.179). Catalysed by 3-oxoacyl-[acyl-carrier-protein] synthase II: KSA1 (FPSE_03154).
3-Ketoglutaryl-[acp] methyl ester => 3-Hydroxyglutaryl-[acp] methyl ester. 3-Ketoglutaryl-[acp] methyl ester + NADPH + H+ <=> 3-Hydroxyglutaryl-[acp] methyl ester + NADP+ (R10116, EC 1.1.1.100). Catalysed by 3-oxoacyl-[acyl-carrier protein] reductase: FPSE_02819, FPSE_02943, FPSE_05233, FPSE_06645, FPSE_10111, FPSE_11237.
Glutaryl-[acp] methyl ester => 3-Ketopimeloyl-[acp] methyl ester. Glutaryl-[acp] methyl ester + Malonyl-[acyl-carrier protein] <=> 3-Ketopimeloyl-[acp] methyl ester + CO2 + Acyl-carrier protein (R10119, EC 2.3.1.179). Catalysed by 3-oxoacyl-[acyl-carrier-protein] synthase II: KSA1.
3-Ketopimeloyl-[acp] methyl ester => 3-Hydroxypimeloyl-[acp] methyl ester. 3-Ketopimeloyl-[acp] methyl ester + NADPH + H+ <=> 3-Hydroxypimeloyl-[acp] methyl ester + NADP+ (R10120, EC 1.1.1.100). Catalysed by 3-oxoacyl-[acyl-carrier protein] reductase: FPSE_02819, FPSE_02943, FPSE_05233, FPSE_06645, FPSE_10111, FPSE_11237.
8-Amino-7-(carboxyamino)nonanoate => Dethiobiotin. 8-Amino-7-(carboxyamino)nonanoate + ATP <=> Dethiobiotin + ADP + Orthophosphate (R12934, EC 6.3.3.3). Catalysed by bifunctional dethiobiotin synthetase / spermidine---8-amino-7-oxononanoate transaminase: FPSE_07330.
8-Amino-7-oxononanoate => 7,8-Diaminononanoate. Spermidine + 8-Amino-7-oxononanoate <=> N-(3-Aminopropyl)-4-aminobutanal + 7,8-Diaminononanoate (R13517, EC 2.6.1.127). Catalysed by bifunctional dethiobiotin synthetase / spermidine---8-amino-7-oxononanoate transaminase: FPSE_07330.
Biotin => Biotinyl-5'-AMP. ATP + Biotin <=> Diphosphate + Biotinyl-5'-AMP (R01074, EC 6.3.4.10, 6.3.4.11, 6.3.4.15, 6.3.4.9). Catalysed by biotin---protein ligase: FPSE_09477.
Biotinyl-5'-AMP => Holo-[carboxylase]. Biotinyl-5'-AMP + Apo-[carboxylase] <=> AMP + Holo-[carboxylase] (R05145, EC 6.3.4.10, 6.3.4.11, 6.3.4.15, 6.3.4.9). Catalysed by biotin---protein ligase: FPSE_09477.

The pathway described above: Biotin metabolism - Fusarium pseudograminearum
KEGG pathway fpu00780
Class: Metabolism > Metabolism of cofactors and vitamins

Modules complete in this genome
Biotin biosynthesis, pimeloyl-ACP/CoA => biotin (M00123)
